Organism: Lysinibacillus telephonicus. Proteins placed by automatic annotation (unreviewed entries).

Sub-pathway: 5-phospho-alpha-D-ribose 1-diphosphate from D-ribose 5-phosphate (route I)
Step 1 of 1: ribose-phosphate diphosphokinase (EC 2.7.6.1). Genes: prs (EKG35_15600, A0A3S0JS66)
  D-ribose 5-phosphate + ATP = 5-phospho-alpha-D-ribose 1-diphosphate + AMP + H(+) [RHEA:15609]

Not placed at a step:
Member: phosphopentomutase (EC 5.4.2.7). Genes: deoB (EKG35_16525, A0A3S0KEA8)
  alpha-D-ribose 1-phosphate = D-ribose 5-phosphate [RHEA:18793]
  2-deoxy-alpha-D-ribose 1-phosphate = 2-deoxy-D-ribose 5-phosphate [RHEA:27658]

Pathway: 5-phospho-alpha-D-ribose 1-diphosphate biosynthesis (metabolic intermediate biosynthesis) in Lysinibacillus telephonicus.
